Regulon: AHYPO_008379 targets
Species: Amaranthus hypochondriacus
Database: PlantRegMap
Method: promoter scan with the factor's binding motif, no further support

Genes with the motif in their promoter (381):
AHYPO_013105, AHYPO_015144, AHYPO_006041, AHYPO_012802, AHYPO_004551, AHYPO_010881, AHYPO_022862, AHYPO_013426, AHYPO_011428, AHYPO_014474, AHYPO_015856, AHYPO_011220, AHYPO_014357, AHYPO_012835, AHYPO_009309, AHYPO_003629, AHYPO_006680, AHYPO_004415, AHYPO_019669, AHYPO_012295, AHYPO_002229, AHYPO_019503, AHYPO_006452, AHYPO_009769, AHYPO_015088,
AHYPO_014629, AHYPO_002210, AHYPO_004390, AHYPO_007151, AHYPO_017044, AHYPO_013571, AHYPO_009188, AHYPO_018023, AHYPO_019024, AHYPO_017226, AHYPO_001945, AHYPO_002271, AHYPO_011511, AHYPO_012307, AHYPO_002506, AHYPO_021637, AHYPO_014541, AHYPO_006587, AHYPO_021944, AHYPO_007882, AHYPO_005828, AHYPO_022780, AHYPO_020254, AHYPO_003166, AHYPO_015203,
AHYPO_019657, AHYPO_005689, AHYPO_022778, AHYPO_007288, AHYPO_018777, AHYPO_018933, AHYPO_002017, AHYPO_014183, AHYPO_015498, AHYPO_004090, AHYPO_014768, AHYPO_004586, AHYPO_003163, AHYPO_011350, AHYPO_016074, AHYPO_009047, AHYPO_011173, AHYPO_009081, AHYPO_004027, AHYPO_009303, AHYPO_014339, AHYPO_002572, AHYPO_015202, AHYPO_004020, AHYPO_021227,
AHYPO_017160, AHYPO_004901, AHYPO_004036, AHYPO_004514, AHYPO_006360, AHYPO_012149, AHYPO_020046, AHYPO_011117, AHYPO_016668, AHYPO_019236, AHYPO_007001, AHYPO_021234, AHYPO_000085, AHYPO_005675, AHYPO_008364, AHYPO_005961, AHYPO_021353, AHYPO_004099, AHYPO_003826, AHYPO_019234, AHYPO_019187, AHYPO_018190, AHYPO_004218, AHYPO_019250, AHYPO_015974,
AHYPO_000079, AHYPO_019337, AHYPO_022143, AHYPO_009499, AHYPO_021422, AHYPO_010715, AHYPO_010522, AHYPO_006896, AHYPO_019704, AHYPO_016955, AHYPO_017599, AHYPO_007117, AHYPO_018876, AHYPO_018163, AHYPO_002222, AHYPO_001809, AHYPO_011326, AHYPO_020043, AHYPO_006574, AHYPO_000251, AHYPO_008886, AHYPO_010249, AHYPO_015405, AHYPO_016713, AHYPO_020511,
AHYPO_020027, AHYPO_019844, AHYPO_017920, AHYPO_009669, AHYPO_003040, AHYPO_001034, AHYPO_017217, AHYPO_022571, AHYPO_019175, AHYPO_017290, AHYPO_012296, AHYPO_007752, AHYPO_012100, AHYPO_002189, AHYPO_021160, AHYPO_009163, AHYPO_020250, AHYPO_004866, AHYPO_021821, AHYPO_019849, AHYPO_021004, AHYPO_021792, AHYPO_018506, AHYPO_012536, AHYPO_015812,
AHYPO_020366, AHYPO_020376, AHYPO_005123, AHYPO_007529, AHYPO_009080, AHYPO_014393, AHYPO_016480, AHYPO_011636, AHYPO_007561, AHYPO_001084, AHYPO_000223, AHYPO_003425, AHYPO_016208, AHYPO_013720, AHYPO_022913, AHYPO_001332, AHYPO_016604, AHYPO_010219, AHYPO_018022, AHYPO_019828, AHYPO_021464, AHYPO_009175, AHYPO_017965, AHYPO_013897, AHYPO_008085,
AHYPO_021564, AHYPO_004575, AHYPO_019558, AHYPO_003381, AHYPO_007086, AHYPO_000826, AHYPO_017735, AHYPO_001065, AHYPO_001616, AHYPO_001237, AHYPO_005981, AHYPO_011487, AHYPO_010350, AHYPO_022353, AHYPO_021164, AHYPO_017052, AHYPO_010642, AHYPO_007524, AHYPO_020732, AHYPO_022049, AHYPO_009993, AHYPO_009315, AHYPO_001099, AHYPO_017298, AHYPO_017869,
AHYPO_021679, AHYPO_013354, AHYPO_002027, AHYPO_010203, AHYPO_015873, AHYPO_002507, AHYPO_000975, AHYPO_010565, AHYPO_000195, AHYPO_001936, AHYPO_013079, AHYPO_020877, AHYPO_011789, AHYPO_003307, AHYPO_004063, AHYPO_016893, AHYPO_009920, AHYPO_006978, AHYPO_022253, AHYPO_015784, AHYPO_018276, AHYPO_002733, AHYPO_006490, AHYPO_010866, AHYPO_012967,
AHYPO_006166, AHYPO_020056, AHYPO_020761, AHYPO_015479, AHYPO_014746, AHYPO_013454, AHYPO_012398, AHYPO_016302, AHYPO_020857, AHYPO_016140, AHYPO_020878, AHYPO_015081, AHYPO_018389, AHYPO_011152, AHYPO_017909, AHYPO_022030, AHYPO_001737, AHYPO_018743, AHYPO_006937, AHYPO_018404, AHYPO_011540, AHYPO_017443, AHYPO_022762, AHYPO_006648, AHYPO_016530,
AHYPO_003706, AHYPO_000684, AHYPO_000979, AHYPO_010452, AHYPO_018491, AHYPO_002098, AHYPO_019671, AHYPO_010909, AHYPO_007869, AHYPO_015118, AHYPO_019031, AHYPO_014052, AHYPO_016018, AHYPO_010918, AHYPO_022342, AHYPO_002102, AHYPO_012199, AHYPO_002570, AHYPO_013976, AHYPO_011174, AHYPO_004235, AHYPO_005393, AHYPO_021235, AHYPO_010747, AHYPO_022933,
AHYPO_006365, AHYPO_012950, AHYPO_015262, AHYPO_005917, AHYPO_018548, AHYPO_020201, AHYPO_021991, AHYPO_019443, AHYPO_008577, AHYPO_014460, AHYPO_003312, AHYPO_005441, AHYPO_007514, AHYPO_018406, AHYPO_017877, AHYPO_014663, AHYPO_020501, AHYPO_003303, AHYPO_022632, AHYPO_017676, AHYPO_013142, AHYPO_013111, AHYPO_005721, AHYPO_020272, AHYPO_020313,
AHYPO_001792, AHYPO_022673, AHYPO_021876, AHYPO_006654, AHYPO_002113, AHYPO_007184, AHYPO_022918, AHYPO_019736, AHYPO_011323, AHYPO_000526, AHYPO_015385, AHYPO_000887, AHYPO_017524, AHYPO_022574, AHYPO_022679, AHYPO_009062, AHYPO_019663, AHYPO_017473, AHYPO_017172, AHYPO_020448, AHYPO_005096, AHYPO_021024, AHYPO_000558, AHYPO_018694, AHYPO_011932,
AHYPO_022429, AHYPO_011783, AHYPO_021328, AHYPO_002566, AHYPO_020215, AHYPO_005498, AHYPO_010773, AHYPO_001901, AHYPO_019140, AHYPO_020087, AHYPO_000376, AHYPO_016194, AHYPO_001180, AHYPO_016314, AHYPO_001933, AHYPO_021239, AHYPO_008437, AHYPO_010000, AHYPO_008888, AHYPO_015044, AHYPO_004531, AHYPO_001266, AHYPO_002278, AHYPO_018497, AHYPO_020853,
AHYPO_019584, AHYPO_016146, AHYPO_009203, AHYPO_011412, AHYPO_016809, AHYPO_010637, AHYPO_009560, AHYPO_022275, AHYPO_005267, AHYPO_010329, AHYPO_012034, AHYPO_007512, AHYPO_004485, AHYPO_016732, AHYPO_010620, AHYPO_016322, AHYPO_006334, AHYPO_019428, AHYPO_020001, AHYPO_022097, AHYPO_003747, AHYPO_013002, AHYPO_011745, AHYPO_012548, AHYPO_016019,
AHYPO_015485, AHYPO_012909, AHYPO_022341, AHYPO_008096, AHYPO_013370, AHYPO_017241
